Chitobiose Degradation (SMP0470463, PW490705)

Organism: Bacteroides eggerthii 1_2_48FAA
Category: Metabolite Pathway / Metabolic
Propagated by homology from SMP0002056

Proteins
Na(+)/H(+) antiporter nhaA

Genes in the diagram
HMPREF1016_00389, HMPREF1016_02650, HMPREF1016_01916, nhaA

Compounds and other labels in the diagram
Acetic acid; Diacetylchitobiose; Diacetylchitobiose-6-phosphate; Glucosamine; N'-monoacetylchitobiose-6'-phosphate; N-Acetyl-D-Glucosamine 6-Phosphate; Protein; Water

Description
Diacetylchitobiose (also known as N,N'-diacetylchitobiose and chitobiose) is a sole source of carbon for E.coli. PTS system mannitol-specific EIICBA component facilitates the imports of diacetylchitobiose as well as the phosphorylation to diacetylchitobiose 6'-phosphate. Later on, diacetylchitobiose 6'-phosphate is hydrolyzed to N-monoacetylchitobiose 6'-phosphate, which also produce acetic acid. N-monoacetylchitobiose 6'-phosphate undergoes further hydrolyzation to form N-Acetyl-D-Glucosamine 6-Phosphate and glucosamine by monoacetylchitobiose-6-phosphate hydrolase.